Peptidoglycan biosynthesis in Streptomyces ipomoeae 91-03

Class: Cell wall biogenesis. Proteins placed by automatic annotation (unreviewed entries).

Member: D-alanine--D-alanine ligase (EC 6.3.2.4). Genes: ddl (STRIP9103_07072, L1L060)
  2 D-alanine + ATP = D-alanyl-D-alanine + ADP + phosphate + H(+) [RHEA:11224]
Member: UDP-N-acetylmuramoyl-L-alanine--D-glutamate ligase (EC 6.3.2.9). Genes: murD (STRIP9103_02281, L1KUW3)
  UDP-N-acetyl-alpha-D-muramoyl-L-alanine + D-glutamate + ATP = UDP-N-acetyl-alpha-D-muramoyl-L-alanyl-D-glutamate + ADP + phosphate + H(+) [RHEA:16429]
Member: UDP-N-acetylglucosamine 1-carboxyvinyltransferase (EC 2.5.1.7). Genes: murA (STRIP9103_03522, L1KLS0)
  phosphoenolpyruvate + UDP-N-acetyl-alpha-D-glucosamine = UDP-N-acetyl-3-O-(1-carboxyvinyl)-alpha-D-glucosamine + phosphate [RHEA:18681]
Member: UDP-N-acetylmuramate--L-alanine ligase (EC 6.3.2.8). Genes: murC (STRIP9103_07780, L1KVR3)
  UDP-N-acetyl-alpha-D-muramate + L-alanine + ATP = UDP-N-acetyl-alpha-D-muramoyl-L-alanine + ADP + phosphate + H(+) [RHEA:23372]
Member: UDP-N-acetylmuramoyl-L-alanyl-D-glutamate--2,6-diaminopimelate ligase (EC 6.3.2.13). Genes: murE (STRIP9103_02284, L1KTW8)
  UDP-N-acetyl-alpha-D-muramoyl-L-alanyl-D-glutamate + meso-2,6-diaminopimelate + ATP = UDP-N-acetyl-alpha-D-muramoyl-L-alanyl-gamma-D-glutamyl-meso-2,6-diaminopimelate + ADP + phosphate + H(+) [RHEA:23676]
Member: UDP-N-acetylmuramoyl-tripeptide--D-alanyl-D-alanine ligase (EC 6.3.2.10). Genes: murF (STRIP9103_02283, L1KUP3)
  D-alanyl-D-alanine + UDP-N-acetyl-alpha-D-muramoyl-L-alanyl-gamma-D-glutamyl-meso-2,6-diaminopimelate + ATP = UDP-N-acetyl-alpha-D-muramoyl-L-alanyl-gamma-D-glutamyl-meso-2,6-diaminopimeloyl-D-alanyl-D-alanine + ADP + phosphate + H(+) [RHEA:28374]
Member: phospho-N-acetylmuramoyl-pentapeptide-transferase (EC 2.7.8.13). Genes: mraY_2 (STRIP9103_02282, L1KV86), mraY_1 (STRIP9103_00248, L1L1N1)
  UDP-N-acetyl-alpha-D-muramoyl-L-alanyl-gamma-D-glutamyl-meso-2,6-diaminopimeloyl-D-alanyl-D-alanine + di-trans,octa-cis-undecaprenyl phosphate = di-trans,octa-cis-undecaprenyl diphospho-N-acetyl-alpha-D-muramoyl-L-alanyl-D-glutamyl-meso-2,6-diaminopimeloyl-D-alanyl-D-alanine + UMP [RHEA:28386]
Member: undecaprenyldiphospho-muramoylpentapeptide beta-N-acetylglucosaminyltransferase (EC 2.4.1.227). Genes: murG (STRIP9103_02278, L1KUH2)
  di-trans,octa-cis-undecaprenyl diphospho-N-acetyl-alpha-D-muramoyl-L-alanyl-D-glutamyl-meso-2,6-diaminopimeloyl-D-alanyl-D-alanine + UDP-N-acetyl-alpha-D-glucosamine = di-trans,octa-cis-undecaprenyl diphospho-[N-acetyl-alpha-D-glucosaminyl-(1->4)]-N-acetyl-alpha-D-muramoyl-L-alanyl-D-glutamyl-meso-2,6-diaminopimeloyl-D-alanyl-D-alanine + UDP + H(+) [RHEA:31227]
Member: lipid II isoglutaminyl synthase (glutamine-hydrolyzing) (EC 6.3.5.13); glutaminase (EC 3.5.1.2). Genes: gatD (STRIP9103_01113, L1KZ35)
  beta-D-GlcNAc-(1->4)-Mur2Ac(oyl-L-Ala-gamma-D-Glu-L-Lys-D-Ala-D-Ala)-di-trans,octa-cis-undecaprenyl diphosphate + L-glutamine + ATP + H2O = beta-D-GlcNAc-(1->4)-Mur2Ac(oyl-L-Ala-D-isoglutaminyl-L-Lys-D-Ala-D-Ala)-di-trans,octa-cis-undecaprenyl diphosphate + L-glutamate + ADP + phosphate + H(+) [RHEA:57928]
  L-glutamine + H2O = L-glutamate + NH4(+) [RHEA:15889]
Member: lipid II isoglutaminyl synthase (glutamine-hydrolyzing) (EC 6.3.5.13). Genes: murT (STRIP9103_01112, L1KXP7)
  beta-D-GlcNAc-(1->4)-Mur2Ac(oyl-L-Ala-gamma-D-Glu-L-Lys-D-Ala-D-Ala)-di-trans,octa-cis-undecaprenyl diphosphate + L-glutamine + ATP + H2O = beta-D-GlcNAc-(1->4)-Mur2Ac(oyl-L-Ala-D-isoglutaminyl-L-Lys-D-Ala-D-Ala)-di-trans,octa-cis-undecaprenyl diphosphate + L-glutamate + ADP + phosphate + H(+) [RHEA:57928]
  beta-D-GlcNAc-(1->4)-Mur2Ac(oyl-L-Ala-gamma-D-O-P-Glu-L-Lys-D-Ala-D-Ala)-di-trans,octa-cis-undecaprenyl diphosphate + NH4(+) = beta-D-GlcNAc-(1->4)-Mur2Ac(oyl-L-Ala-D-isoglutaminyl-L-Lys-D-Ala-D-Ala)-di-trans,octa-cis-undecaprenyl diphosphate + phosphate + H(+) [RHEA:57932]
  beta-D-GlcNAc-(1->4)-Mur2Ac(oyl-L-Ala-gamma-D-Glu-L-Lys-D-Ala-D-Ala)-di-trans,octa-cis-undecaprenyl diphosphate + ATP = beta-D-GlcNAc-(1->4)-Mur2Ac(oyl-L-Ala-gamma-D-O-P-Glu-L-Lys-D-Ala-D-Ala)-di-trans,octa-cis-undecaprenyl diphosphate + ADP [RHEA:59488]
Other members. Genes: STRIP9103_04955 (L1KIA6), STRIP9103_04964 (L1KIY8), STRIP9103_04966 (L1KJ14), STRIP9103_06292 (L1KLN3), STRIP9103_08988 (L1KNE6), STRIP9103_06217 (L1KXD2), STRIP9103_04528 (L1KZJ1), STRIP9103_06891 (L1KZX3), STRIP9103_06890 (L1L0B6), STRIP9103_02805 (L1L3B1), STRIP9103_06064 (L1L5A9), STRIP9103_03898 (L1L7J4), STRIP9103_02377 (L1L831)
